Organism: Canis lupus familiaris

Receptors in cell-cell communication lists:
1. DDR1: listed by ConnectomeDB2025; inferred from the human pair; PMID 9659900
2. DDR2: listed by ConnectomeDB2025; inferred from the human pair; PMID 9659900
3. ITGA2: listed by ConnectomeDB2025; inferred from the human pair; PMID 14970208
4. ITGB1: listed by ConnectomeDB2025; inferred from the human pair; PMID 14970208
5. SDC3: listed by ConnectomeDB2025; inferred from the human pair; PMID 11751872

Ligand: COL5A1